A KEGG organism pathway
Organism: Halorubrum lacusprofundi (Prokaryotes > Archaea > Methanobacteriota > Halorubrum)
Projected from a reference pathway through KEGG orthologs, so not all of it need apply to this organism.

Reactions
L-Methionine => S-Adenosyl-L-methionine. Orthophosphate + Diphosphate + S-Adenosyl-L-methionine <=> ATP + L-Methionine + H2O (R00177, EC 2.5.1.6). Catalysed by S-adenosylmethionine synthetase: Hlac_1394.
3-Dehydroshikimate => 3,5-Dehydroshikimate. 3-Dehydroshikimate + NADP+ <=> 3,5-Dehydroshikimate + NADPH + H+ (R12885, EC 1.1.1.25). Catalysed by shikimate dehydrogenase: Hlac_0456.

Name of this pathway: Biosynthesis of various plant secondary metabolites - Halorubrum lacusprofundi
KEGG pathway hla00999
Class: Metabolism > Biosynthesis of other secondary metabolites
